1,4-dihydroxy-2-naphthoate biosynthesis in Adhaeribacter radiodurans

Class: Quinol/quinone metabolism. Proteins placed by automatic annotation (unreviewed entries).

Sub-pathway: 1,4-dihydroxy-2-naphthoate from chorismate
Step 2 of 7: 2-succinyl-5-enolpyruvyl-6-hydroxy-3-cyclohexene-1-carboxylic-acid synthase (EC 2.2.1.9). Genes: menD (HUW48_11055, A0A7L7L6S2)
  isochorismate + 2-oxoglutarate + H(+) = 5-enolpyruvoyl-6-hydroxy-2-succinyl-cyclohex-3-ene-1-carboxylate + CO2 [RHEA:25593]
Step 6 of 7: 1,4-dihydroxy-2-naphthoyl-CoA synthase (EC 4.1.3.36). Genes: menB (HUW48_11070, A0A7L7L7N3)
  2-succinylbenzoyl-CoA + H(+) = 1,4-dihydroxy-2-naphthoyl-CoA + H2O [RHEA:26562]
